Base excision repair - Corynebacterium doosanense
KEGG pathway cdo03410
Organism: Corynebacterium doosanense (Prokaryotes > Bacteria > Actinomycetota > Corynebacterium)
Projected from a reference pathway through KEGG orthologs, so not all of it need apply to this organism.
Class: Genetic Information Processing > Replication and repair

[Genes]
- CDOO_01655: endonuclease III [K10773; EC 3.2.2.-, 4.2.99.18]
- CDOO_06670: uracil-DNA glycosylase [K03648; EC 3.2.2.27]
- CDOO_11610: adenine glycosylase [K03575; EC 3.2.2.31]
- CDOO_00565: 3-methyladenine DNA glycosylase [K03652; EC 3.2.2.21]
- CDOO_09070: formamidopyrimidine-DNA glycosylase [K10563; EC 3.2.2.23, 4.2.99.18]
- CDOO_13030: DNA glycosylase [K10563; EC 3.2.2.23, 4.2.99.18]
- CDOO_04165: endonuclease [K05522; EC 3.2.2.-, 4.2.99.18]
- CDOO_04385: 3-methyladenine DNA glycosylase [K01246; EC 3.2.2.20]
- CDOO_05410: DNA glycosylase [K03649; EC 3.2.2.28]
- CDOO_03380: exodeoxyribonuclease III [K01142; EC 3.1.11.2]
- CDOO_11930: exodeoxyribonuclease III [K01142; EC 3.1.11.2]
- CDOO_06735: DNA polymerase I [K02335; EC 2.7.7.7]
- CDOO_06155: DNA ligase [K01972; EC 6.5.1.2]
